Pathway: Metabolism of xenobiotics by cytochrome P450 - Camponotus floridanus (Florida carpenter ant)
KEGG pathway cfo00980
Organism: Camponotus floridanus (Florida carpenter ant) (Eukaryotes > Animals > Insects > Hymenoptera)
Genes are placed on KEGG's reference pathway by orthology. The organism may not use every step.
Class: Metabolism > Xenobiotics biodegradation and metabolism

## Reactions
(1R,2S)-Naphthalene 1,2-oxide => (1R)-Hydroxy-(2R)-glutathionyl-1,2-dihydronaphthalene. (1R,2S)-Naphthalene 1,2-oxide + Glutathione <=> (1R)-Hydroxy-(2R)-glutathionyl-1,2-dihydronaphthalene (R07002, EC 2.5.1.18). Catalysed by glutathione S-transferase: 105250783, 105254038, 105254039, 105254058, Mgstl (105255368), 105256274, 105257821, gfzf (105258177); prostaglandin-H2 D-isomerase / glutathione transferase: 105256925, 105256926, 105256927, 105256930, 105257576.
1,2-Dihydronaphthalene-1,2-diol => Naphthalene-1,2-diol. 1,2-Dihydronaphthalene-1,2-diol + NADP+ <=> Naphthalene-1,2-diol + NADPH + H+ (R07015, EC 1.3.1.20). Catalysed by dihydrodiol dehydrogenase / D-xylose 1-dehydrogenase (NADP): 105257164, 105257165.
(1S,2R)-Naphthalene 1,2-oxide => (1R)-Glutathionyl-(2R)-hydroxy-1,2-dihydronaphthalene. (1S,2R)-Naphthalene 1,2-oxide + Glutathione <=> (1R)-Glutathionyl-(2R)-hydroxy-1,2-dihydronaphthalene (R07003, EC 2.5.1.18). Catalysed by glutathione S-transferase: 105250783, 105254038, 105254039, 105254058, Mgstl, 105256274, 105257821, gfzf; prostaglandin-H2 D-isomerase / glutathione transferase: 105256925, 105256926, 105256927, 105256930, 105257576.
(1S,2R)-Naphthalene 1,2-oxide => (1S)-Hydroxy-(2S)-glutathionyl-1,2-dihydronaphthalene. (1S,2R)-Naphthalene 1,2-oxide + Glutathione <=> (1S)-Hydroxy-(2S)-glutathionyl-1,2-dihydronaphthalene (R07004, EC 2.5.1.18). Catalysed by glutathione S-transferase: 105250783, 105254038, 105254039, 105254058, Mgstl, 105256274, 105257821, gfzf; prostaglandin-H2 D-isomerase / glutathione transferase: 105256925, 105256926, 105256927, 105256930, 105257576.
1-Nitronaphthalene-7,8-oxide => 1-Nitro-7-hydroxy-8-glutathionyl-7,8-dihydronaphthalene. 1-Nitronaphthalene-7,8-oxide + Glutathione <=> 1-Nitro-7-hydroxy-8-glutathionyl-7,8-dihydronaphthalene (R07023, EC 2.5.1.18). Catalysed by glutathione S-transferase: 105250783, 105254038, 105254039, 105254058, Mgstl, 105256274, 105257821, gfzf; prostaglandin-H2 D-isomerase / glutathione transferase: 105256925, 105256926, 105256927, 105256930, 105257576.
1-Nitronaphthalene-7,8-oxide => 1-Nitro-7-glutathionyl-8-hydroxy-7,8-dihydronaphthalene. 1-Nitronaphthalene-7,8-oxide + Glutathione <=> 1-Nitro-7-glutathionyl-8-hydroxy-7,8-dihydronaphthalene (R07024, EC 2.5.1.18). Catalysed by glutathione S-transferase: 105250783, 105254038, 105254039, 105254058, Mgstl, 105256274, 105257821, gfzf; prostaglandin-H2 D-isomerase / glutathione transferase: 105256925, 105256926, 105256927, 105256930, 105257576.
1-Nitronaphthalene-5,6-oxide => 1-Nitro-5-hydroxy-6-glutathionyl-5,6-dihydronaphthalene. 1-Nitronaphthalene-5,6-oxide + Glutathione <=> 1-Nitro-5-hydroxy-6-glutathionyl-5,6-dihydronaphthalene (R07025, EC 2.5.1.18). Catalysed by glutathione S-transferase: 105250783, 105254038, 105254039, 105254058, Mgstl, 105256274, 105257821, gfzf; prostaglandin-H2 D-isomerase / glutathione transferase: 105256925, 105256926, 105256927, 105256930, 105257576.
1-Nitronaphthalene-5,6-oxide => 1-Nitro-5-glutathionyl-6-hydroxy-5,6-dihydronaphthalene. 1-Nitronaphthalene-5,6-oxide + Glutathione <=> 1-Nitro-5-glutathionyl-6-hydroxy-5,6-dihydronaphthalene (R07026, EC 2.5.1.18). Catalysed by glutathione S-transferase: 105250783, 105254038, 105254039, 105254058, Mgstl, 105256274, 105257821, gfzf; prostaglandin-H2 D-isomerase / glutathione transferase: 105256925, 105256926, 105256927, 105256930, 105257576.
Bromobenzene-3,4-oxide => 3,4-Dihydro-3-hydroxy-4-S-glutathionyl bromobenzene. Bromobenzene-3,4-oxide + Glutathione <=> 3,4-Dihydro-3-hydroxy-4-S-glutathionyl bromobenzene (R07069, EC 2.5.1.18). Catalysed by glutathione S-transferase: 105250783, 105254038, 105254039, 105254058, Mgstl, 105256274, 105257821, gfzf; prostaglandin-H2 D-isomerase / glutathione transferase: 105256925, 105256926, 105256927, 105256930, 105257576.
Bromobenzene-2,3-oxide => 2,3-Dihydro-2-S-glutathionyl-3-hydroxy bromobenzene. Bromobenzene-2,3-oxide + Glutathione <=> 2,3-Dihydro-2-S-glutathionyl-3-hydroxy bromobenzene (R07070, EC 2.5.1.18). Catalysed by glutathione S-transferase: 105250783, 105254038, 105254039, 105254058, Mgstl, 105256274, 105257821, gfzf; prostaglandin-H2 D-isomerase / glutathione transferase: 105256925, 105256926, 105256927, 105256930, 105257576.
Benzo[a]pyrene-7,8-dihydrodiol => 7,8-Dihydro-7-hydroxy-8-S-glutathionyl-benzo[a]pyrene. Benzo[a]pyrene-7,8-dihydrodiol + Glutathione <=> 7,8-Dihydro-7-hydroxy-8-S-glutathionyl-benzo[a]pyrene + H2O (R07084, EC 2.5.1.18). Catalysed by glutathione S-transferase: 105250783, 105254038, 105254039, 105254058, Mgstl, 105256274, 105257821, gfzf; prostaglandin-H2 D-isomerase / glutathione transferase: 105256925, 105256926, 105256927, 105256930, 105257576.
Benzo[a]pyrene-4,5-oxide => 4,5-Dihydro-4-hydroxy-5-S-glutathionyl-benzo[a]pyrene. Benzo[a]pyrene-4,5-oxide + Glutathione <=> 4,5-Dihydro-4-hydroxy-5-S-glutathionyl-benzo[a]pyrene (R07083, EC 2.5.1.18). Catalysed by glutathione S-transferase: 105250783, 105254038, 105254039, 105254058, Mgstl, 105256274, 105257821, gfzf; prostaglandin-H2 D-isomerase / glutathione transferase: 105256925, 105256926, 105256927, 105256930, 105257576.
2,2-Dichloroacetaldehyde => S-(2,2-Dichloro-1-hydroxy)ethyl glutathione. 2,2-Dichloroacetaldehyde + Glutathione <=> S-(2,2-Dichloro-1-hydroxy)ethyl glutathione (R07091, EC 2.5.1.18). Catalysed by glutathione S-transferase: 105250783, 105254038, 105254039, 105254058, Mgstl, 105256274, 105257821, gfzf; prostaglandin-H2 D-isomerase / glutathione transferase: 105256925, 105256926, 105256927, 105256930, 105257576.
1,1-Dichloroethylene epoxide => 2-(S-Glutathionyl)acetyl chloride. 1,1-Dichloroethylene epoxide + Glutathione <=> 2-(S-Glutathionyl)acetyl chloride + Hydrochloric acid (R07092, EC 2.5.1.18). Catalysed by glutathione S-transferase: 105250783, 105254038, 105254039, 105254058, Mgstl, 105256274, 105257821, gfzf; prostaglandin-H2 D-isomerase / glutathione transferase: 105256925, 105256926, 105256927, 105256930, 105257576.
2-(S-Glutathionyl)acetyl chloride => 2-(S-Glutathionyl)acetyl glutathione. 2-(S-Glutathionyl)acetyl chloride + Glutathione <=> 2-(S-Glutathionyl)acetyl glutathione + Hydrochloric acid (R07094, EC 2.5.1.18). Catalysed by glutathione S-transferase: 105250783, 105254038, 105254039, 105254058, Mgstl, 105256274, 105257821, gfzf; prostaglandin-H2 D-isomerase / glutathione transferase: 105256925, 105256926, 105256927, 105256930, 105257576.
Chloroacetyl chloride => S-(2-Chloroacetyl)glutathione. Chloroacetyl chloride + Glutathione <=> S-(2-Chloroacetyl)glutathione + Hydrochloric acid (R07093, EC 2.5.1.18). Catalysed by glutathione S-transferase: 105250783, 105254038, 105254039, 105254058, Mgstl, 105256274, 105257821, gfzf; prostaglandin-H2 D-isomerase / glutathione transferase: 105256925, 105256926, 105256927, 105256930, 105257576.
Chloral hydrate => Trichloroethanol. Chloral hydrate + NADH + H+ <=> Trichloroethanol + NAD+ + H2O (R07105, EC 1.1.1.1). Catalysed by S-(hydroxymethyl)glutathione dehydrogenase / alcohol dehydrogenase: Fdh (105255139).
Trichloroethanol <=> Trichloroethanol glucuronide. Trichloroethanol + UDP-glucuronate <=> Trichloroethanol glucuronide + UDP (R07106, EC 2.4.1.17). Catalysed by glucuronosyltransferase: 105247907, 105251290, 105252867, 105252869, 105252870, 105256170, 105257337, 105257649, 105258008, 105258351, 105258380, 105258431, 105259400, 112637369, 112637370, 112638090, 112638484, 112639231, 112639232.
Trichloroethene => S-(1,2-Dichlorovinyl)glutathione. Trichloroethene + Glutathione <=> S-(1,2-Dichlorovinyl)glutathione + Hydrochloric acid (R07100, EC 2.5.1.18). Catalysed by glutathione S-transferase: 105250783, 105254038, 105254039, 105254058, Mgstl, 105256274, 105257821, gfzf; prostaglandin-H2 D-isomerase / glutathione transferase: 105256925, 105256926, 105256927, 105256930, 105257576.
2-Bromoacetaldehyde => S-(Formylmethyl)glutathione. 2-Bromoacetaldehyde + Glutathione <=> S-(Formylmethyl)glutathione + Hydrobromic acid (R07116, EC 2.5.1.18). Catalysed by glutathione S-transferase: 105250783, 105254038, 105254039, 105254058, Mgstl, 105256274, 105257821, gfzf; prostaglandin-H2 D-isomerase / glutathione transferase: 105256925, 105256926, 105256927, 105256930, 105257576.
1,2-Dibromoethane => Glutathione episulfonium ion. 1,2-Dibromoethane + Glutathione + H+ <=> Glutathione episulfonium ion + 2 Hydrobromic acid (R07113, EC 2.5.1.18). Catalysed by glutathione S-transferase: 105250783, 105254038, 105254039, 105254058, Mgstl, 105256274, 105257821, gfzf; prostaglandin-H2 D-isomerase / glutathione transferase: 105256925, 105256926, 105256927, 105256930, 105257576.
Aflatoxin B1-exo-8,9-epoxide => Aflatoxin B1exo-8,9-epoxide-GSH. Aflatoxin B1-exo-8,9-epoxide + Glutathione <=> Aflatoxin B1exo-8,9-epoxide-GSH (R09409, EC 2.5.1.18). Catalysed by glutathione S-transferase: 105250783, 105254038, 105254039, 105254058, Mgstl, 105256274, 105257821, gfzf; prostaglandin-H2 D-isomerase / glutathione transferase: 105256925, 105256926, 105256927, 105256930, 105257576.
4-(N-Nitrosomethylamino)-1-(3-pyridyl)-1-butanone => 4-(Methylnitrosamino)-1-(3-pyridyl)-1-butanol. 4-(N-Nitrosomethylamino)-1-(3-pyridyl)-1-butanone + NADPH + H+ <=> 4-(Methylnitrosamino)-1-(3-pyridyl)-1-butanol + NADP+ (R09420, EC 1.1.1.184). Catalysed by carbonyl reductase 1: 105250549.
Links 4-(Methylnitrosamino)-1-(3-pyridyl)-1-butanol and 4-(Methylnitrosamino)-1-(3-pyridyl)-1-butanol glucuronide. 4-(Methylnitrosamino)-1-(3-pyridyl)-1-butanol + UDP-glucuronate <=> 4-(Methylnitrosamino)-1-(3-pyridyl)-1-butanol glucuronide + UDP (R09426, EC 2.4.1.17). Catalysed by glucuronosyltransferase: 105247907, 105251290, 105252867, 105252869, 105252870, 105256170, 105257337, 105257649, 105258008, 105258351, 105258380, 105258431, 105259400, 112637369, 112637370, 112638090, 112638484, 112639231, 112639232.
Links 4-(Methylnitrosamino)-1-(3-pyridyl)-1-butanol and NNAL-N-glucuronide. 4-(Methylnitrosamino)-1-(3-pyridyl)-1-butanol + UDP-glucuronate <=> NNAL-N-glucuronide + UDP (R09427, EC 2.4.1.17). Catalysed by glucuronosyltransferase: 105247907, 105251290, 105252867, 105252869, 105252870, 105256170, 105257337, 105257649, 105258008, 105258351, 105258380, 105258431, 105259400, 112637369, 112637370, 112638090, 112638484, 112639231, 112639232.
